# DNA damage response > homologous recombination repair (HR) > single-strand annealing (SSA) pathway > protein factor (RAD51B)

Organism: Trochodendron aralioides
Source: MapMan bin assignment (PLAZA 5.0)

Genes assigned to this bin (1):
- TAR623G1771

Identifier: 14.3.8.1
Parent bin: DNA damage response > homologous recombination repair (HR) > single-strand annealing (SSA) pathway
